Glycerophospholipid metabolism in Acidomonas methanolica NBRC 104435

Class: Membrane lipid metabolism. Proteins placed by automatic annotation (unreviewed entries).

Member: glycerol-3-phosphate dehydrogenase [NAD(P)(+)] (EC 1.1.1.94); glycerol-3-phosphate dehydrogenase (NAD(+)) (EC 1.1.1.8). Genes: gpsA (Amme_119_010, A0A023D998)
  sn-glycerol 3-phosphate + NAD(+) = dihydroxyacetone phosphate + NADH + H(+) [RHEA:11092]
  sn-glycerol 3-phosphate + NADP(+) = dihydroxyacetone phosphate + NADPH + H(+) [RHEA:11096]
